# Folate biosynthesis - Neisseria sicca
KEGG pathway nsc00790
Organism: Neisseria sicca (Prokaryotes > Bacteria > Betaproteobacteria > Neisseria)
Genes are placed on KEGG's reference pathway by orthology. The organism may not use every step.
Class: Metabolism > Metabolism of cofactors and vitamins

## Tetrahydrofolate biosynthesis, GTP => THF (module M00126, complete in this genome)
1. GTP => Formamidopyrimidine nucleoside triphosphate. GTP + H2O <=> Formamidopyrimidine nucleoside triphosphate (R00428, EC 3.5.4.16). Catalysed by GTP cyclohydrolase IB: J7445_03340.
2. Formamidopyrimidine nucleoside triphosphate => 2,5-Diaminopyrimidine nucleoside triphosphate. Formamidopyrimidine nucleoside triphosphate + H2O <=> 2,5-Diaminopyrimidine nucleoside triphosphate + Formate (R05046, EC 3.5.4.16). Catalysed by GTP cyclohydrolase IB: J7445_03340.
3. 2,5-Diaminopyrimidine nucleoside triphosphate <=> 2,5-Diamino-6-(5'-triphosphoryl-3',4'-trihydroxy-2'-oxopentyl)-amino-4-oxopyrimidine (R05048, EC 3.5.4.16). Catalysed by GTP cyclohydrolase IB: J7445_03340.
4. 2,5-Diamino-6-(5'-triphosphoryl-3',4'-trihydroxy-2'-oxopentyl)-amino-4-oxopyrimidine => 7,8-Dihydroneopterin 3'-triphosphate. 7,8-Dihydroneopterin 3'-triphosphate + H2O <=> 2,5-Diamino-6-(5'-triphosphoryl-3',4'-trihydroxy-2'-oxopentyl)-amino-4-oxopyrimidine (R04639, EC 3.5.4.16). Catalysed by GTP cyclohydrolase IB: J7445_03340.
5. 7,8-Dihydroneopterin 3'-triphosphate => Dihydroneopterin phosphate. 7,8-Dihydroneopterin 3'-triphosphate + H2O <=> Dihydroneopterin phosphate + Diphosphate (R04638, EC 3.6.1.67). Catalysed by dihydroneopterin triphosphate diphosphatase: nudB (J7445_06865).
6. Dihydroneopterin phosphate => 7,8-Dihydroneopterin. Reaction R04621. No gene is listed for this step.
7. 7,8-Dihydroneopterin => 6-(Hydroxymethyl)-7,8-dihydropterin. 7,8-Dihydroneopterin <=> Glycolaldehyde + 6-(Hydroxymethyl)-7,8-dihydropterin (R03504, EC 4.1.2.25). Catalysed by 7,8-dihydroneopterin aldolase/epimerase/oxygenase: folB (J7445_07155).
8. 6-(Hydroxymethyl)-7,8-dihydropterin => 6-Hydroxymethyl-7,8-dihydropterin diphosphate. ATP + 6-(Hydroxymethyl)-7,8-dihydropterin <=> AMP + 6-Hydroxymethyl-7,8-dihydropterin diphosphate (R03503, EC 2.7.6.3). Catalysed by 2-amino-4-hydroxy-6-hydroxymethyldihydropteridine diphosphokinase: folK (J7445_02490).
9. From the product of step 7: 6-(Hydroxymethyl)-7,8-dihydropterin => Dihydropteroate. 6-(Hydroxymethyl)-7,8-dihydropterin + 4-Aminobenzoate <=> Dihydropteroate + H2O (R03066, EC 2.5.1.15). Catalysed by dihydropteroate synthase: folP (J7445_08020).
10. From the product of step 8: 6-Hydroxymethyl-7,8-dihydropterin diphosphate => Dihydropteroate. 6-Hydroxymethyl-7,8-dihydropterin diphosphate + 4-Aminobenzoate <=> Diphosphate + Dihydropteroate (R03067, EC 2.5.1.15). Catalysed by dihydropteroate synthase: folP.
11. Dihydropteroate => Dihydrofolate. ATP + Dihydropteroate + L-Glutamate <=> ADP + Orthophosphate + Dihydrofolate (R02237, EC 6.3.2.12, 6.3.2.17). Catalysed by dihydrofolate synthase / folylpolyglutamate synthase: folC (J7445_07225).
12. Dihydrofolate <=> Tetrahydrofolate. Tetrahydrofolate + NAD+ <=> Dihydrofolate + NADH + H+ (R00936, EC 1.5.1.3). Catalysed by dihydrofolate reductase: J7445_10630. Alternatively: Tetrahydrofolate + NADP+ <=> Dihydrofolate + NADPH + H+ (R00939, EC 1.5.1.3). Catalysed by dihydrofolate reductase: J7445_10630.

## PreQ1 biosynthesis, GTP => 7-Aminomethyl-7-deazaguanine (module M00988, complete in this genome)
1. GTP => Formamidopyrimidine nucleoside triphosphate. Reaction R00428 (J7445_03340), as in step 1 of module M00126.
2. Formamidopyrimidine nucleoside triphosphate => 2,5-Diaminopyrimidine nucleoside triphosphate. Reaction R05046 (J7445_03340), as in step 2 of module M00126.
3. 2,5-Diaminopyrimidine nucleoside triphosphate => 2,5-Diamino-6-(5'-triphosphoryl-3',4'-trihydroxy-2'-oxopentyl)-amino-4-oxopyrimidine. Reaction R05048 (J7445_03340), as in step 3 of module M00126.
4. 2,5-Diamino-6-(5'-triphosphoryl-3',4'-trihydroxy-2'-oxopentyl)-amino-4-oxopyrimidine => 7,8-Dihydroneopterin 3'-triphosphate. Reaction R04639 (J7445_03340), as in step 4 of module M00126.
5. 7,8-Dihydroneopterin 3'-triphosphate => 6-Carboxy-5,6,7,8-tetrahydropterin. 7,8-Dihydroneopterin 3'-triphosphate + H2O <=> 6-Carboxy-5,6,7,8-tetrahydropterin + Acetaldehyde + Triphosphate (R09959, EC 4.1.2.50). Catalysed by 6-pyruvoyltetrahydropterin/6-carboxytetrahydropterin synthase: queD (J7445_00985).
6. 6-Carboxy-5,6,7,8-tetrahydropterin => 7-Carboxy-7-carbaguanine. 6-Carboxy-5,6,7,8-tetrahydropterin <=> 7-Carboxy-7-carbaguanine + Ammonia (R10002, EC 4.3.99.3). Catalysed by 7-carboxy-7-deazaguanine synthase: J7445_00995.
7. 7-Carboxy-7-carbaguanine => 7-Cyano-7-carbaguanine. 2 ATP + Ammonia + 7-Carboxy-7-carbaguanine <=> 2 AMP + 2 Diphosphate + 7-Cyano-7-carbaguanine (R09978, EC 6.3.4.20). Catalysed by 7-cyano-7-deazaguanine synthase: queC (J7445_00975).
8. 7-Cyano-7-carbaguanine => 7-Aminomethyl-7-carbaguanine. 7-Aminomethyl-7-carbaguanine + 2 NADP+ <=> 7-Cyano-7-carbaguanine + 2 NADPH + 2 H+ (R07605, EC 1.7.1.13). Catalysed by 7-cyano-7-deazaguanine reductase: queF (J7445_11610).

## Molybdenum cofactor biosynthesis, GTP => molybdenum cofactor (module M00880, complete in this genome)
1. GTP => (8S)-3',8-Cyclo-7,8-dihydroguanosine 5'-triphosphate. GTP + S-Adenosyl-L-methionine + Reduced acceptor <=> (8S)-3',8-Cyclo-7,8-dihydroguanosine 5'-triphosphate + 5'-Deoxyadenosine + L-Methionine + Acceptor (R09394, EC 4.1.99.22). Catalysed by GTP 3',8-cyclase: moaA (J7445_00375).
2. (8S)-3',8-Cyclo-7,8-dihydroguanosine 5'-triphosphate => Precursor Z. (8S)-3',8-Cyclo-7,8-dihydroguanosine 5'-triphosphate + H2O <=> Precursor Z + Diphosphate (R11372, EC 4.6.1.17). Catalysed by cyclic pyranopterin monophosphate synthase: moaC (J7445_00365), J7445_08685.
3. Precursor Z => Molybdopterin. Precursor Z + 2 Thiocarboxy-[sulfur-carrier protein] <=> Molybdopterin + 2 Sulfur-carrier protein (R09395, EC 2.8.1.12). Catalysed by molybdopterin synthase catalytic subunit: J7445_00355.
4. Molybdopterin => Adenylated molybdopterin. ATP + Molybdopterin <=> Diphosphate + Adenylated molybdopterin (R09726, EC 2.7.7.75). Catalysed by molybdopterin adenylyltransferase: mog (J7445_00330).
5. Adenylated molybdopterin => Molybdoenzyme molybdenum cofactor. Adenylated molybdopterin + Molybdate <=> Molybdoenzyme molybdenum cofactor + AMP + H2O (R09735, EC 2.10.1.1). Catalysed by molybdopterin molybdotransferase: J7445_00380.

## Further reactions
- GTP => 2,5-Diamino-6-(5-phospho-D-ribosylamino)pyrimidin-4(3H)-one. GTP + 4 H2O <=> Formate + 2,5-Diamino-6-(5-phospho-D-ribosylamino)pyrimidin-4(3H)-one + 2 Orthophosphate (R00425, EC 3.5.4.25). Catalysed by GTP cyclohydrolase II: ribA (J7445_06295); 3,4-dihydroxy 2-butanone 4-phosphate synthase / GTP cyclohydrolase II: ribB (J7445_02670).
- 7,8-Dihydroneopterin 3'-triphosphate => 6-Pyruvoyltetrahydropterin. 7,8-Dihydroneopterin 3'-triphosphate <=> 6-Pyruvoyltetrahydropterin + Triphosphate (R04286, EC 4.2.3.12). Catalysed by 6-pyruvoyltetrahydropterin/6-carboxytetrahydropterin synthase: queD.
- 7,8-Dihydroneopterin => 7,8-Dihydroxanthopterin. 7,8-Dihydroneopterin + Oxygen <=> 7,8-Dihydroxanthopterin + Formate + Glycolaldehyde (R11037, EC 1.13.11.81). Catalysed by 7,8-dihydroneopterin aldolase/epimerase/oxygenase: folB.
- 7,8-Dihydroneopterin <=> 7,8-Dihydromonapterin (R11073, EC 5.1.99.8). Catalysed by 7,8-dihydroneopterin aldolase/epimerase/oxygenase: folB.
- Dihydrofolate <=> Folate. Dihydrofolate + NAD+ <=> Folate + NADH + H+ (R02235, EC 1.5.1.3). Catalysed by dihydrofolate reductase: J7445_10630.
- Folate => Tetrahydrofolate. Tetrahydrofolate + 2 NAD+ <=> Folate + 2 NADH + 2 H+ (R00937, EC 1.5.1.3). Catalysed by dihydrofolate reductase: J7445_10630.
- Tetrahydrofolate <=> THF-L-glutamate. ATP + Tetrahydrofolate + L-Glutamate <=> ADP + Orthophosphate + THF-L-glutamate (R00942, EC 6.3.2.17). Catalysed by dihydrofolate synthase / folylpolyglutamate synthase: folC.
- Folate => Tetrahydrofolate. Tetrahydrofolate + 2 NADP+ <=> Folate + 2 NADPH + 2 H+ (R00940, EC 1.5.1.3). Catalysed by dihydrofolate reductase: J7445_10630.
- Dihydrofolate <=> Folate. Dihydrofolate + NADP+ <=> Folate + NADPH + H+ (R02236, EC 1.5.1.3). Catalysed by dihydrofolate reductase: J7445_10630.
- 7,8-Dihydrobiopterin => Tetrahydrobiopterin. Tetrahydrobiopterin + NADP+ <=> 7,8-Dihydrobiopterin + NADPH + H+ (R11765, EC 1.5.1.3). Catalysed by dihydrofolate reductase: J7445_10630.
- Molybdoenzyme molybdenum cofactor => Guanylyl molybdenum cofactor. Molybdoenzyme molybdenum cofactor + GTP <=> Guanylyl molybdenum cofactor + Diphosphate (R11581, EC 2.7.7.77). Catalysed by molybdenum cofactor guanylyltransferase: J7445_00370, J7445_05495.
- Chorismate => 4-Amino-4-deoxychorismate. Chorismate + L-Glutamine <=> 4-Amino-4-deoxychorismate + L-Glutamate (R01716, EC 2.6.1.85). Catalysed by para-aminobenzoate synthetase / 4-amino-4-deoxychorismate lyase: J7445_10835.
- 4-Amino-4-deoxychorismate => 4-Aminobenzoate. 4-Amino-4-deoxychorismate <=> 4-Aminobenzoate + Pyruvate (R05553, EC 4.1.3.38). Catalysed by para-aminobenzoate synthetase / 4-amino-4-deoxychorismate lyase: J7445_10835.
- THF-polyglutamate <=> THF-polyglutamate. ATP + THF-polyglutamate(n) + L-Glutamate <=> ADP + Orthophosphate + THF-polyglutamate(n+1) (R04241, EC 6.3.2.17). Catalysed by dihydrofolate synthase / folylpolyglutamate synthase: folC.

## Modules complete in this genome
- Tetrahydrofolate biosynthesis, GTP => THF (M00126)
- Molybdenum cofactor biosynthesis, GTP => molybdenum cofactor (M00880)
- PreQ1 biosynthesis, GTP => 7-Aminomethyl-7-deazaguanine (M00988)
